Organism: Pontibacillus marinus BH030004 = DSM 16465. Proteins placed by automatic annotation (unreviewed entries).

Sub-pathway: iminoaspartate from L-aspartate (oxidase route)
Step 1 of 1: L-aspartate oxidase (EC 1.4.3.16). Genes: N783_19500 (A0A0A5FTE9)
  L-aspartate + O2 = iminosuccinate + H2O2 [RHEA:25876]

Sub-pathway: nicotinate D-ribonucleotide from nicotinate
Step 1 of 1: nicotinate phosphoribosyltransferase (EC 6.3.4.21); nicotinate-nucleotide diphosphorylase (carboxylating) (EC 2.4.2.19). Genes: N783_01605 (A0A0A5FSE7)
  5-phospho-alpha-D-ribose 1-diphosphate + nicotinate + ATP + H2O = nicotinate beta-D-ribonucleotide + ADP + phosphate + diphosphate [RHEA:36163]
  nicotinate beta-D-ribonucleotide + CO2 + diphosphate = quinolinate + 5-phospho-alpha-D-ribose 1-diphosphate + 2 H(+) [RHEA:12733]

Sub-pathway: quinolinate from L-kynurenine
Step 2 of 3: kynureninase (EC 3.7.1.3). Genes: kynU (N783_19025, A0A0A5HKG2)
  3-hydroxy-L-kynurenine + H2O = 3-hydroxyanthranilate + L-alanine + H(+) [RHEA:25143]
  L-kynurenine + H2O = anthranilate + L-alanine + H(+) [RHEA:16813]

Sub-pathway: quinolinate from iminoaspartate
Step 1 of 1: quinolinate synthase (EC 2.5.1.72). Genes: nadA (N783_19490, A0A0A5FVU6)
  iminosuccinate + dihydroxyacetone phosphate = quinolinate + phosphate + 2 H2O + H(+) [RHEA:25888]

Sub-pathway: nicotinate D-ribonucleotide from quinolinate
Step 1 of 1: nicotinate-nucleotide diphosphorylase (carboxylating) (EC 2.4.2.19). Genes: N783_19495 (A0A0A5FYY5)
  nicotinate beta-D-ribonucleotide + CO2 + diphosphate = quinolinate + 5-phospho-alpha-D-ribose 1-diphosphate + 2 H(+) [RHEA:12733]

Sub-pathway: deamido-NAD(+) from nicotinate D-ribonucleotide
Step 1 of 1: nicotinate-nucleotide adenylyltransferase (EC 2.7.7.18). Genes: nadD (N783_20735, A0A0A5HJT0)
  nicotinate beta-D-ribonucleotide + ATP + H(+) = deamido-NAD(+) + diphosphate [RHEA:22860]

Sub-pathway: NAD(+) from deamido-NAD(+) (ammonia route)
Step 1 of 1: NAD(+) synthase (EC 6.3.1.5). Genes: nadE (N783_05500, A0A0A5GC28), nadE (N783_17130, A0A0A5HL24)
  deamido-NAD(+) + NH4(+) + ATP = AMP + diphosphate + NAD(+) + H(+) [RHEA:21188]

Pathway: NAD(+) biosynthesis (cofactor biosynthesis) in Pontibacillus marinus BH030004 = DSM 16465.
